A KEGG organism pathway
Organism: Paraburkholderia bryophila (Prokaryotes > Bacteria > Betaproteobacteria > Paraburkholderia)
Genes are placed on KEGG's reference pathway by orthology. The organism may not use every step.

[Reaction sequence 1]
(1) D-Fructose 6-phosphate <=> D-Mannose 6-phosphate. D-Mannose 6-phosphate <=> D-Fructose 6-phosphate (R00772, EC 5.3.1.8). Catalysed by mannose-1-phosphate guanylyltransferase / mannose-6-phosphate isomerase: NDK50_03155, NDK50_09215, NDK50_29495, NDK50_31865.
(2) D-Mannose 6-phosphate <=> D-Mannose 1-phosphate (R01818, EC 5.4.2.8). Catalysed by phosphomannomutase / phosphoglucomutase: NDK50_03630.
(3) D-Mannose 1-phosphate => GDP-mannose. GTP + D-Mannose 1-phosphate <=> Diphosphate + GDP-mannose (R00885, EC 2.7.7.13). Catalysed by mannose-1-phosphate guanylyltransferase / mannose-6-phosphate isomerase: NDK50_03155, NDK50_09215, NDK50_29495, NDK50_31865.

[Reaction sequence 2]
(1) GDP-mannose => GDP-4-dehydro-6-deoxy-D-mannose. GDP-mannose <=> GDP-4-dehydro-6-deoxy-D-mannose + H2O (R00888, EC 4.2.1.47). Catalysed by GDPmannose 4,6-dehydratase: gmd (NDK50_03175), gmd (NDK50_09285).
(2) GDP-4-dehydro-6-deoxy-D-mannose => GDP-6-deoxy-D-talose. GDP-6-deoxy-D-talose + NAD+ <=> GDP-4-dehydro-6-deoxy-D-mannose + NADH + H+ (R03396, EC 1.1.1.135). Catalysed by GDP-6-deoxy-D-talose 4-dehydrogenase: NDK50_03450. Alternatively: GDP-6-deoxy-D-talose + NADP+ <=> GDP-4-dehydro-6-deoxy-D-mannose + NADPH + H+ (R03398, EC 1.1.1.135). Catalysed by GDP-6-deoxy-D-talose 4-dehydrogenase: NDK50_03450.

[Further reactions]
GDP-4-dehydro-6-deoxy-D-mannose => GDP-L-fucose. GDP-L-fucose + NADP+ <=> GDP-4-dehydro-6-deoxy-D-mannose + NADPH + H+ (R05692, EC 1.1.1.271). Catalysed by GDP-L-fucose synthase: NDK50_03180.
D-Fructose => D-Fructose 6-phosphate. ATP + D-Fructose <=> ADP + D-Fructose 6-phosphate (R00760, EC 2.7.1.4). Catalysed by fructokinase: NDK50_01050.
D-Fructose 1,6-bisphosphate => D-Fructose 6-phosphate. D-Fructose 1,6-bisphosphate + H2O <=> D-Fructose 6-phosphate + Orthophosphate (R00762, EC 3.1.3.11). Catalysed by fructose-1,6-bisphosphatase I: NDK50_16410.
D-Fructose 1,6-bisphosphate <=> D-Glyceraldehyde 3-phosphate. D-Fructose 1,6-bisphosphate <=> Glycerone phosphate + D-Glyceraldehyde 3-phosphate (R01068, EC 4.1.2.13). Catalysed by fructose-bisphosphate aldolase, class I: NDK50_28665; fructose-bisphosphate aldolase, class II: fba (NDK50_17460).
D-Glyceraldehyde 3-phosphate <=> Glycerone phosphate (R01015, EC 5.3.1.1). Catalysed by triosephosphate isomerase (TIM): tpiA (NDK50_05315).
D-Fructose 1-phosphate <=> Glycerone phosphate + D-Glyceraldehyde (R02568, EC 4.1.2.13). Catalysed by fructose-bisphosphate aldolase, class I: NDK50_28665; fructose-bisphosphate aldolase, class II: fba.
D-Mannose => D-Mannose 6-phosphate. Protein N(pi)-phospho-L-histidine + D-Mannose <=> Protein histidine + D-Mannose 6-phosphate (R02630, EC 2.7.1.191). Catalysed by mannose PTS system EIIA component: NDK50_01605.
L-Rhamnofuranose => L-Rhamnono-1,4-lactone. L-Rhamnofuranose + NAD+ <=> L-Rhamnono-1,4-lactone + NADH + H+ (R03942, EC 1.1.1.173). Catalysed by L-rhamnose 1-dehydrogenase: NDK50_27200.
L-Rhamnonate => 2-Dehydro-3-deoxy-L-rhamnonate. L-Rhamnonate <=> 2-Dehydro-3-deoxy-L-rhamnonate + H2O (R03774, EC 4.2.1.90). Catalysed by L-rhamnonate dehydratase: rhmD (NDK50_27195).
2-Dehydro-3-deoxy-L-rhamnonate => 2,4-Diketo-3-deoxy-L-fuconate. 2-Dehydro-3-deoxy-L-rhamnonate + NAD+ <=> 2,4-Diketo-3-deoxy-L-fuconate + NADH + H+ (R11339, EC 1.1.1.401). Catalysed by 2-dehydro-3-deoxy-L-rhamnonate dehydrogenase (NAD+): NDK50_27185.
2,4-Diketo-3-deoxy-L-fuconate => (S)-Lactate. 2,4-Diketo-3-deoxy-L-fuconate + H2O <=> (S)-Lactate + Pyruvate (R10691, EC 3.7.1.26). Catalysed by 2,4-didehydro-3-deoxy-L-rhamnonate hydrolase: NDK50_35855.
D-Sorbitol <=> D-Fructose. D-Sorbitol + NAD+ <=> D-Fructose + NADH + H+ (R00875, EC 1.1.1.-). Catalysed by galactitol 2-dehydrogenase / sorbitol dehydrogenase: NDK50_17325.
alpha-D-Glucose <=> D-Fructose (R00878, EC 5.3.1.5). Catalysed by xylose isomerase: xylA (NDK50_34690).
L-Fuculose 1-phosphate => (S)-Lactaldehyde + Glycerone phosphate. L-Fuculose 1-phosphate <=> Glycerone phosphate + (S)-Lactaldehyde (R02262, EC 4.1.2.17). Catalysed by L-fuculose-phosphate aldolase: NDK50_24245.
L-Fucose => L-Fucono-1,5-lactone. L-Fucose + NAD+ <=> L-Fucono-1,5-lactone + NADH + H+ (R08926, EC 1.1.1.122). Catalysed by D-threo-aldose 1-dehydrogenase: NDK50_35870.
L-Fucono-1,5-lactone => L-Fuconate. L-Fucono-1,5-lactone + H2O <=> L-Fuconate (R10689, EC 3.1.1.120). Catalysed by L-fucono-1,5-lactonase: NDK50_35865.
L-Fuconate => 2-Dehydro-3-deoxy-L-fuconate. L-Fuconate <=> 2-Dehydro-3-deoxy-L-fuconate + H2O (R03688, EC 4.2.1.68). Catalysed by L-fuconate dehydratase: NDK50_11850.
2-Dehydro-3-deoxy-L-fuconate => 2,4-Diketo-3-deoxy-L-fuconate. 2-Dehydro-3-deoxy-L-fuconate + NAD+ <=> 2,4-Diketo-3-deoxy-L-fuconate + NADH + H+ (R10690, EC 1.1.1.434). Catalysed by 2-dehydro-3-deoxy-L-fuconate 4-dehydrogenase: NDK50_35860.
alpha-L-Fucopyranose <=> beta-L-Fucopyranose (R10764, EC 5.1.3.29). Catalysed by L-fucose mutarotase: NDK50_25265.
L-Rhamnose => L-Rhamnono-1,4-lactone. L-Rhamnose + NADP+ <=> L-Rhamnono-1,4-lactone + NADPH + H+ (R10788, EC 1.1.1.377, 1.1.1.378). Catalysed by L-rhamnose 1-dehydrogenase: NDK50_27200.
L-Rhamnose => L-Rhamnono-1,4-lactone. L-Rhamnose + NAD+ <=> L-Rhamnono-1,4-lactone + NADH + H+ (R10995, EC 1.1.1.378). Catalysed by L-rhamnose 1-dehydrogenase: NDK50_27200.
Mannitol <=> D-Fructose. Mannitol + NAD+ <=> D-Fructose + NADH + H+ (R00868, EC 1.1.1.11). Catalysed by D-arabinitol 4-dehydrogenase: NDK50_17280.

[Other genes on the map]
NDK50_01055: AGE family epimerase/isomerase [K29027; EC 5.3.1.7]

The pathway described above: Fructose and mannose metabolism - Paraburkholderia bryophila
KEGG pathway pbry00051
Class: Metabolism > Carbohydrate metabolism

[Modules complete in this genome]
GDP-L-Fuc biosynthesis, GDP-Man => GDP-L-Fuc (M01016)
GDP-Man biosynthesis, Fru-6P => GDP-Man (M01000)
GDP-6-deoxy-Tal biosynthesis, GDP-Man => GDP-6-deoxy-Tal (M01019)
